Histidine metabolism in Bosea robiniae DSM 26672
Subsystem of EMBL GEMs Bosea robiniae DSM 26672, a genome-scale metabolic model of Bosea robiniae DSM 26672. It holds 16 reactions and 20 genes.
The model file names no subsystems; reactions are grouped by the subsystem or pathway that their identifiers have in BiGG, VMH, KEGG or MetaCyc, so a group may be only a fragment of its pathway.

reaction | equation | compartment | EC | gene rule | PMID
ALLTAHr: Allantoate amidinohydrolase  reversible | Allantoate + H2O <=> (-)-Ureidoglycolate + Urea | cytosol | 3.5.3.4 | WP_091856400.1 | -
PRPPS: Phosphoribosylpyrophosphate synthetase | ATP + Alpha-D-Ribose 5-phosphate <=> AMP + H+ + 5-Phospho-alpha-D-ribose 1-diphosphate | cytosol | 2.7.6.1 | WP_061969495.1 | -
ATPPRT: ATP phosphoribosyltransferase | ATP + 5-Phospho-alpha-D-ribose 1-diphosphate => Diphosphate + 1-(5-Phosphoribosyl)-ATP | cytosol | 2.4.2.17 | WP_091856157.1 | -
PRATPP: Phosphoribosyl-ATP pyrophosphatase | H2O + 1-(5-Phosphoribosyl)-ATP => H+ + Diphosphate + 1-(5-Phosphoribosyl)-AMP | cytosol | 3.6.1.31 | WP_091856608.1 or WP_091857470.1 | -
PRAMPC: Phosphoribosyl-AMP cyclohydrolase | H2O + 1-(5-Phosphoribosyl)-AMP => 1-(5-Phosphoribosyl)-5-[(5-phosphoribosylamino)methylideneamino]imidazole-4-carboxamide | cytosol | 3.5.4.19 | WP_091856608.1 or WP_091857470.1 | -
PRMICI: 1-(5-phosphoribosyl)-5-[(5-phosphoribosylamino)methylideneamino)imidazole-4-carboxamide isomerase | 1-(5-Phosphoribosyl)-5-[(5-phosphoribosylamino)methylideneamino]imidazole-4-carboxamide <=> 5-[(5-phospho-1-deoxyribulos-1-ylamino)methylideneamino]-1-(5-phosphoribosyl)imidazole-4-carboxamide | cytosol | 5.3.1.16 | WP_091857468.1 | -
IG3PS: Imidazole-glycerol-3-phosphate synthase | L-Glutamine + 5-[(5-phospho-1-deoxyribulos-1-ylamino)methylideneamino]-1-(5-phosphoribosyl)imidazole-4-carboxamide => 5-Amino-1-(5-Phospho-D-ribosyl)imidazole-4-carboxamide + D-erythro-1-(Imidazol-4-yl)glycerol 3-phosphate + L-Glutamate + H+ | cytosol | 4.1.3.- | WP_061971185.1 and WP_091857466.1 | -
IGPDH: Imidazoleglycerol-phosphate dehydratase | D-erythro-1-(Imidazol-4-yl)glycerol 3-phosphate => H2O + 3-(Imidazol-4-yl)-2-oxopropyl phosphate | cytosol | 4.2.1.19 | WP_091857462.1 | -
HSTPT: Histidinol-phosphate transaminase | L-Glutamate + 3-(Imidazol-4-yl)-2-oxopropyl phosphate => 2-Oxoglutarate + L-Histidinol phosphate | cytosol | 2.6.1.9 | WP_091855997.1 | -
HISTP: Histidinol-phosphatase | H2O + L-Histidinol phosphate => L-Histidinol + Phosphate | cytosol | 3.1.3.15 | WP_061969866.1 | -
HISTD: Histidinol dehydrogenase | H2O + L-Histidinol + 2 Nicotinamide adenine dinucleotide => 3 H+ + L-Histidine + 2 Nicotinamide adenine dinucleotide - reduced | cytosol | 1.1.1.23 | WP_091855694.1 or WP_091856042.1 | -
HISDr: Histidase r | L-Histidine => Ammonium + Urocanate | cytosol | 4.3.1.3 | WP_091855974.1 or WP_091857078.1 | -
URCN: Urocanase | H2O + Urocanate => 4-Imidazolone-5-propanoate | cytosol | 4.2.1.49 | WP_091855976.1 | -
IZPN: Imidazolonepropionase | H2O + 4-Imidazolone-5-propanoate => H+ + N-Formimidoyl-L-glutamate | cytosol | 3.5.2.7 | WP_091855973.1 | -
FORGLUIH | 2 H+ + H2O + N-Formimidoyl-L-glutamate => Ammonia + N-Formyl-L-glutamate | cytosol | 3.5.3.13 | WP_091855972.1 | -
NFORGLUAH: N-Formyl-L-glutamate amidohydrolase | H2O + N-Formyl-L-glutamate => Formate + L-Glutamate + 2 H+ | cytosol | 3.5.1.68 | WP_091855975.1 or WP_091857132.1 | -

Genes: WP_091856400.1, WP_091856157.1, WP_091855972.1, WP_091855974.1, WP_091857078.1, WP_091855694.1, WP_091856042.1, WP_061969866.1, WP_091855997.1, WP_061971185.1, WP_091857466.1, WP_091857462.1, WP_091855973.1, WP_091855975.1, WP_091857132.1, WP_091856608.1, WP_091857470.1, WP_091857468.1, WP_061969495.1, WP_091855976.1